Organism: Hujiaoplasma nucleasis. Proteins placed by automatic annotation (unreviewed entries).

Sub-pathway: D-glyceraldehyde 3-phosphate and glycerone phosphate from D-glucose
Step 2 of 4: glucose-6-phosphate isomerase (EC 5.3.1.9). Genes: pgi (HF295_06365, A0A7L6N2U9)
  alpha-D-glucose 6-phosphate = beta-D-fructose 6-phosphate [RHEA:11816]
Step 3 of 4: diphosphate--fructose-6-phosphate 1-phosphotransferase (EC 2.7.1.90). Genes: pfp (HF295_03240, A0A7L6N603)
  beta-D-fructose 6-phosphate + diphosphate = beta-D-fructose 1,6-bisphosphate + phosphate + H(+) [RHEA:13613]
Step 3 of 4: 6-phosphofructokinase (EC 2.7.1.11). Genes: pfkA (HF295_00235, A0A7L6MZE6), pfkA (HF295_06955, A0A7L6N6H2)
  beta-D-fructose 6-phosphate + ATP = beta-D-fructose 1,6-bisphosphate + ADP + H(+) [RHEA:16109]

Sub-pathway: D-glyceraldehyde 3-phosphate from glycerone phosphate
Step 1 of 1: triose-phosphate isomerase (EC 5.3.1.1). Genes: tpiA (HF295_03990, A0A7L6N6D9)
  D-glyceraldehyde 3-phosphate = dihydroxyacetone phosphate [RHEA:18585]

Sub-pathway: pyruvate from D-glyceraldehyde 3-phosphate
Step 2 of 5: phosphoglycerate kinase (EC 2.7.2.3). Genes: pgk (HF295_03995, A0A7L6N4Y8)
  (2R)-3-phosphoglycerate + ATP = (2R)-3-phospho-glyceroyl phosphate + ADP [RHEA:14801]
Step 3 of 5: phosphoglycerate mutase (2,3-diphosphoglycerate-dependent) (EC 5.4.2.11); phosphoglycerate mutase (2,3-diphosphoglycerate-independent) (EC 5.4.2.12). Genes: gpmI (HF295_03740, A0A7L6N183)
  (2R)-2-phosphoglycerate = (2R)-3-phosphoglycerate [RHEA:15901]
Step 4 of 5: phosphopyruvate hydratase (EC 4.2.1.11). Genes: eno (HF295_03730, A0A7L6N696)
  (2R)-2-phosphoglycerate = phosphoenolpyruvate + H2O [RHEA:10164]
Step 5 of 5: pyruvate kinase (EC 2.7.1.40). Genes: pyk (HF295_00780, A0A7L6N1L8)
  pyruvate + ATP = phosphoenolpyruvate + ADP + H(+) [RHEA:18157]

Pathway: glycolysis (carbohydrate degradation) in Hujiaoplasma nucleasis.
